Organism: Rattus norvegicus (translated from human by orthology)
Evidence: text mining, prediction, high-throughput screens or automatic expansion of pathway diagrams; not curated as such by hand

Text-mined or predicted regulation:
1. Transcription factors without a cited paper, each regulates transcription of [this gene product]: Ets1, Foxa1, Gata2, Gata3, Hnf4a [PAZAR, DoRothEA confidence D]

Target: A6HAP4
Identifier: A6HAP4